L-tryptophan degradation via kynurenine pathway in Bacillus mesophilus

Class: Amino-acid degradation. Proteins placed by automatic annotation (unreviewed entries).

Sub-pathway: L-kynurenine from L-tryptophan
Step 2 of 2: arylformamidase (EC 3.5.1.9). Genes: kynB (G4D63_01740, A0A6M0Q2N6)
  N-formyl-L-kynurenine + H2O = L-kynurenine + formate + H(+) [RHEA:13009]
